Organism: Thermodesulfovibrio yellowstonii DSM 11347. Proteins placed by automatic annotation (unreviewed entries).

Sub-pathway: protoheme from protoporphyrin-IX
Step 1 of 1: protoporphyrin ferrochelatase (EC 4.98.1.1); coproporphyrin ferrochelatase (EC 4.99.1.9). Genes: hemH (THEYE_A0980, B5YKP7)
  heme b + 2 H(+) = protoporphyrin IX + Fe(2+) [RHEA:22584]
  Fe-coproporphyrin III + 2 H(+) = coproporphyrin III + Fe(2+) [RHEA:49572]

Not placed at a step:
Member: coproporphyrinogen III oxidase (coproporphyrin-forming) (EC 1.3.3.15). Genes: hemG (THEYE_A0719, B5YJZ6)
  coproporphyrinogen III + 3 O2 = coproporphyrin III + 3 H2O2 [RHEA:43436]

Pathway: protoheme biosynthesis (porphyrin-containing compound metabolism) in Thermodesulfovibrio yellowstonii DSM 11347.
